A KEGG organism pathway
Organism: Nanorana parkeri (Xizang Plateau frog) (Eukaryotes > Animals > Amphibians > Anura)
The steps and any description are KEGG's general ones. This genome's genes are matched to them by orthology.

Genes
- COL1A2 (108790501): collagen alpha-2(I) chain [K06236]
- COL1A1 (108784001): collagen alpha-1(I) chain [K06236]
- COL4A3 (108786726): collagen alpha-3(IV) chain [K19720]
- 108795736: collagen alpha-1(XI) chain-like [K19721]
- COL5A3 (108795740): collagen alpha-3(V) chain [K19721]
- COL11A1 (108788524): collagen alpha-1(XI) chain isoform X1 [K19721]
- COL11A2 (108788363): collagen alpha-2(XI) chain [K19721]
- COL5A2 (108786719): collagen alpha-2(V) chain [K19721]
- 108796216: collagen alpha-1(I) chain-like [K19721]
- 108796813: collagen alpha-1(V) chain-like [K19721]
- COL27A1 (108791362): collagen alpha-1(XXVII) chain [K19721]
- COL9A3 (108789516): collagen alpha-3(IX) chain [K08131]
- COL9A1 (108793880): collagen alpha-1(IX) chain [K08131]
- COL9A2 (108804851): collagen alpha-2(IX) chain [K08131]
- DCN (108790064): decorin [K04660]
- COL6A1 (108788853): collagen alpha-1(VI) chain isoform X1 [K06238]
- COL6A6 (108795802): collagen alpha-6(VI) chain [K06238]
- COL6A3 (108789838): collagen alpha-3(VI) chain [K06238]
- 108792064: collagen alpha-6(VI) chain-like [K06238]
- COL6A2 (108801821): collagen alpha-2(VI) chain isoform X1 [K06238]
- THBS1 (108796832): thrombospondin-1 [K16857]
- THBS3 (108794774): thrombospondin-3 [K04659]
- THBS2 (108789855): thrombospondin-2 [K04659]
- 108796348: cartilage oligomeric matrix protein-like [K04659]
- THBS4 (108797516): thrombospondin-4 [K04659]
- FBN1 (108792195): fibrillin-1 isoform X1 [K06825]
- 108792265: fibrillin-2-like [K23342]
- FBN2 (108795882): fibrillin-2 [K23342]
- COL4A1 (108787443): collagen alpha-1(IV) chain [K06237]
- COL4A2 (108787444): collagen alpha-2(IV) chain [K06237]
- COL4A6 (108788810): collagen alpha-6(IV) chain [K06237]
- COL4A5 (108788813): collagen alpha-5(IV) chain isoform X1 [K06237]
- FBLN1 (108793122): fibulin-1 [K17307]
- FBLN2 (108794411): fibulin-2 [K17307]
- HSPG2 (108802213): basement membrane-specific heparan sulfate proteoglycan core protein [K06255]
- NID2 (108788587): nidogen-2 [K06826]
- FN1 (108789839): fibronectin isoform X1 [K05717]
- 108800902: protein eyes shut-like [K06257]
- SDC2 (108786782): syndecan-2 [K16336]
- 108793968: syndecan-3-like [K16337]
- 108799664: syndecan 4-B-like [K16338]
- AGRN (108792691): agrin [K06254]
- BGN (108798380): biglycan [K08118]
- 108785134: desmocollin-3-like [K07601]
- DSG2 (108786086): desmoglein-2 [K07597]
- PKP2 (108786736): plakophilin-2 isoform X1 [K12642]
- JUP (108787131): junction plakoglobin isoform X1 [K10056]
- DSP (108790136): desmoplakin isoform X1 [K10381]
- 108793074: vimentin-4-like [K07606]
- 108793292: vimentin-4 isoform X1 [K07606]
- 108785809: vimentin-like [K07606]
- 108793963: desmin-like [K07610]
- DES (108785786): desmin isoform X1 [K07610]
- LAMA1 (108784886): laminin subunit alpha-1 [K05637]
- LAMA2 (108786894): laminin subunit alpha-2 [K05637]
- ITGA1 (108792940): integrin alpha-1 [K06480]
- ITGA2 (108799979): LOW QUALITY PROTEIN: integrin alpha-2 [K06481]
- 108785975: integrin alpha-IIb-like [K06476]
- 108785976: integrin alpha-IIb-like [K06476]
- ITGA3 (108784022): integrin alpha-3 [K06482]
- ITGA4 (108789472): integrin alpha-4 [K06483]
- ITGA5 (108797346): integrin alpha-5 [K06484]
- ITGA6 (108800541): integrin alpha-6 [K06485]
- ITGA7 (108796489): integrin alpha-7 [K06583]
- ITGA8 (108795077): integrin alpha-8 [K06584]
- ITGA9 (108788067): integrin alpha-9 [K06585]
- 108800102: integrin alpha 9 [K06585]
- ITGA10 (108798333): integrin alpha-10 [K06586]
- ITGA11 (108784111): integrin alpha-11 [K06587]
- ITGAV (108794469): integrin alpha-V isoform X1 [K06487]
- ITGB1 (108792462): integrin beta-1 [K05719]
- ITGB3 (108797421): integrin beta-3 [K06493]
- ITGB4 (108791154): integrin beta-4 isoform X1 [K06525]
- ITGB5 (108791265): LOW QUALITY PROTEIN: integrin beta-5 [K06588]
- ITGB6 (108799786): integrin beta-6 [K06589]
- ITGB7 (108786823): integrin beta-7 [K06590]
- ITGB8 (108804525): integrin beta-8 [K06591]
- TLN2 (108784056): talin-2 [K06271]
- 108803051: talin-1-like [K06271]
- VCL (108797655): vinculin isoform X1 [K05700]
- 108797319: alpha-actinin-3 isoform X1 [K21073]
- ACTG1 (108796718): actin, cytoplasmic 2 [K05692]
- 108799803: actin, cytoplasmic 1 [K05692]
- DAG1 (108803084): dystroglycan [K06265]
- SGCA (108784013): alpha-sarcoglycan [K12565]
- SGCE (108790496): epsilon-sarcoglycan isoform X1 [K27061]
- SGCB (108803992): beta-sarcoglycan isoform X1 [K12566]
- SGCD (108794325): delta-sarcoglycan [K12563]
- SGCG (108798034): gamma-sarcoglycan isoform X1 [K12564]
- SGCZ (108799056): zeta-sarcoglycan [K27062]
- SSPN (108786722): sarcospan [K22194]
- SNTA1 (108786128): alpha-1-syntrophin [K24063]
- SNTB2 (108787713): beta-2-syntrophin isoform X1 [K24064]
- SNTB1 (108784495): beta-1-syntrophin [K24064]
- DTNA (108792233): dystrobrevin alpha isoform X1 [K26998]
- FLNC (108794883): filamin-C [K27393]
- ATP1A3 (108785659): sodium/potassium-transporting ATPase subunit alpha-3 isoform X1 [K01539; EC 7.2.2.13]
- 108801111: sodium/potassium-transporting ATPase subunit alpha-2 [K01539; EC 7.2.2.13]
- 108802354: sodium/potassium-transporting ATPase subunit alpha-1 [K01539; EC 7.2.2.13]
- 108803618: sodium/potassium-transporting ATPase subunit beta-2-like [K01540]
- ATP1B4 (108789924): protein ATP1B4 [K01540]
- ATP1B3 (108790160): sodium/potassium-transporting ATPase subunit beta-3 [K01540]
- ATP1B1 (108787690): sodium/potassium-transporting ATPase subunit beta-1 [K01540]
- ANK3 (108804789): ankyrin-3 [K09259]
- SPTAN1 (108794467): spectrin alpha chain, non-erythrocytic 1 isoform X1 [K06114]
- SPTBN4 (108791957): spectrin beta chain, non-erythrocytic 4 [K06115]
- SPTBN1 (108793391): spectrin beta chain, non-erythrocytic 1 isoform X1 [K06115]
- 108798080: LOW QUALITY PROTEIN: spectrin beta chain, non-erythrocytic 1-like [K23932]
- CSRP1 (108792785): cysteine and glycine-rich protein 1 isoform X1 [K09377]
- CSRP2 (108800732): cysteine and glycine-rich protein 2 [K09377]
- 108784482: myosin-4-like isoform X1 [K24220]
- 108784483: myosin-4-like isoform X1 [K24220]
- 108788269: myosin-1B-like [K24220]
- 108801086: myosin-1B-like [K24220]
- 108801087: myosin-3-like isoform X1 [K24220]
- 108803329: myosin-4-like [K24220]
- 108803769: myosin-1B-like [K24220]
- MYH7B (108797488): myosin-7B [K24220]
- 108794737: myosin-6-like [K24220]
- MYH7 (108786749): myosin-7 [K17751]
- 108786757: myosin-6 [K17751]
- 108789546: myosin-10-like isoform X1 [K10352]
- MYH11 (108793304): myosin-11 isoform X1 [K10352]
- MYH9 (108793694): myosin-9 [K10352]
- MYH10 (108795684): myosin-10 [K10352]
- MYL1 (108794422): myosin light chain 1/3, skeletal muscle isoform isoform X1 [K05738]
- MYL4 (108802637): myosin light chain 4 [K12750]
- MYL2 (108788538): myosin regulatory light chain 2, ventricular/cardiac muscle isoform [K10351]
- MYL7 (108796071): myosin regulatory light chain 2, atrial isoform [K12754]
- MYL9 (108787984): myosin regulatory light polypeptide 9 [K12755]
- 108803796: LOW QUALITY PROTEIN: myosin regulatory light chain 2, skeletal muscle isoform-like [K12758]
- MYBPC1 (108787155): myosin-binding protein C, slow-type [K12557]
- 108801482: myosin-binding protein C, fast-type-like [K12558]
- MYBPC2 (108792370): myosin-binding protein C, fast-type [K12558]
- MYBPC3 (108791597): myosin-binding protein C, cardiac-type [K12568]
- 108787350: myosin-binding protein H-like [K24494]
- 108800760: actin, alpha cardiac muscle 1 [K12314]
- 108793897: actin, alpha cardiac muscle 1-like isoform X1 [K12314]
- 108794424: actin, alpha cardiac muscle 1-like [K12314]
- 108800042: actin, alpha cardiac muscle 2-like [K12314]
- 108793959: troponin C, slow skeletal and cardiac muscles-like [K05865]
- 108794414: troponin C, slow skeletal and cardiac muscles [K05865]
- TNNI1 (108792788): troponin I, slow skeletal muscle [K10371]
- 108792019: troponin I, slow skeletal muscle-like [K10371]
- TNNT1 (108796750): troponin T, slow skeletal muscle [K10372]
- TNNC2 (108793376): troponin C, skeletal muscle isoform X1 [K12042]
- TNNI2 (108791994): troponin I, fast skeletal muscle [K12043]
- TNNT3 (108791992): troponin T, fast skeletal muscle [K12046]
- TNNI3 (108794936): troponin I, cardiac muscle [K12044]
- TNNT2 (108804863): troponin T, cardiac muscle [K12045]
- TPM1 (108784053): tropomyosin alpha-1 chain isoform X1 [K10373]
- TPM3 (108798807): tropomyosin alpha-3 chain isoform X1 [K09290]
- TPM4 (108786385): tropomyosin alpha-4 chain isoform X1 [K10375]
- TTN (108791207): LOW QUALITY PROTEIN: titin [K12567; EC 2.7.11.1]
- TCAP (108792753): telethonin [K19879]
- SYNPO2 (108792210): synaptopodin-2 [K24066]
- NEB (108784726): LOW QUALITY PROTEIN: nebulin [K18267]
- NEBL (108793430): LOW QUALITY PROTEIN: nebulette [K25865]
- MYOZ1 (108794873): myozenin-1 [K26050]
- MYOZ2 (108792212): myozenin-2 [K26050]
- MYOZ3 (108786324): myozenin-3 [K26050]
- PDLIM2 (108792822): PDZ and LIM domain protein 2 [K23353]
- PDLIM3 (108790925): PDZ and LIM domain protein 3 isoform X1 [K23353]
- PDLIM4 (108792896): PDZ and LIM domain protein 4 [K23353]
- PDLIM1 (108793502): PDZ and LIM domain protein 1 isoform X1 [K23353]
- 108802057: F-actin-capping protein subunit alpha-2-like [K10364]
- 108802147: F-actin-capping protein subunit alpha-2 [K10364]
- CAPZB (108802221): F-actin-capping protein subunit beta [K10365]
- 108784627: xin actin-binding repeat-containing protein 1-like [K27381]
- XIRP2 (108785208): xin actin-binding repeat-containing protein 2 [K27381]
- NRAP (108793510): LOW QUALITY PROTEIN: nebulin-related-anchoring protein [K24421]
- MYPN (108795784): myopalladin [K22028]
- PDLIM7 (108783765): PDZ and LIM domain protein 7 [K19867]
- PDLIM5 (108785436): PDZ and LIM domain protein 5 isoform X1 [K19867]
- LDB3 (108798212): LIM domain-binding protein 3 isoform X1 [K19867]
- TMOD4 (108801768): tropomodulin-4 [K10370]
- 108804353: tropomodulin-2-like [K10370]
- 108804365: tropomodulin-3-like isoform X1 [K10370]
- TMOD1 (108785909): tropomodulin-1 isoform X1 [K10370]
- ZYX (108784897): zyxin [K06273]
- FHL1 (108785884): four and a half LIM domains protein 1 [K14365]
- FHL2 (108792354): four and a half LIM domains protein 2 [K14380]
- FHL3 (108789556): four and a half LIM domains protein 3 isoform X1 [K24414]
- LMOD2 (108788029): leiomodin-2 [K22030]
- LMOD1 (108787369): leiomodin-1 [K22030]
- LMOD3 (108786176): leiomodin-3 [K22030]
- ANKRD1 (108792150): ankyrin repeat domain-containing protein 1 [K21433]
- ANKRD2 (108790699): ankyrin repeat domain-containing protein 2 [K21434]
- FMNL2 (108784718): formin-like protein 2 [K23957]
- FMNL1 (108785970): formin-like protein 1 [K23957]
- FMNL3 (108796182): formin-like protein 3 [K23957]
- 108786735: inverted formin-2-like [K23958]
- DAAM2 (108796017): disheveled-associated activator of morphogenesis 2 [K04512]
- DAAM1 (108792076): disheveled-associated activator of morphogenesis 1 isoform X1 [K04512]
- DIAPH1 (108798735): protein diaphanous homolog 1 [K05740]
- DIAPH2 (108804499): protein diaphanous homolog 2 [K05741]
- 108799904: protein diaphanous homolog 3-like [K05745]
- MYOM1 (108784560): myomesin-1 [K24495]
- MYOM2 (108803074): myomesin-2 [K24495]
- MYOM3 (108800221): myomesin-3 [K24495]
- ENO3 (108800605): beta-enolase isoform X1 [K01689; EC 4.2.1.11]
- ENO1 (108787852): alpha-enolase [K01689; EC 4.2.1.11]
- ANK2 (108798234): ankyrin-2 [K09255]
- 108803969: creatine kinase M-type [K27382; EC 2.7.3.2]
- 108804064: tripartite motif-containing protein 54-like [K10653]
- 108804087: tripartite motif-containing protein 54-like [K10653]
- TRIM55 (108785176): tripartite motif-containing protein 55 [K10654]
- TRIM63 (108795722): E3 ubiquitin-protein ligase TRIM63 [K10655; EC 2.3.2.27]
- AMPD1 (108799546): AMP deaminase 1 [K01490; EC 3.5.4.6]
- AMPD2 (108795707): AMP deaminase 2 [K01490; EC 3.5.4.6]
- AMPD3 (108786202): AMP deaminase 3 isoform X1 [K01490; EC 3.5.4.6]
- OBSCN (108788795): obscurin [K17531; EC 2.7.11.1]
- CAPN3 (108797818): calpain-3 isoform X1 [K08573; EC 3.4.22.54]
- PLEC (108791975): plectin isoform X1 [K10388]
- SYNE3 (108792806): nesprin-3 [K21761]
- SYNE1 (108790127): nesprin-1 [K19326]
- SYNE2 (108786677): nesprin-2 [K19346]
- 108802253: LOW QUALITY PROTEIN: SUN domain-containing protein 2-like [K19347]
- SUN1 (108799517): SUN domain-containing protein 1 [K19347]
- TMEM43 (108795913): transmembrane protein 43 isoform X1 [K27488]
- EMD (108790452): emerin [K12569]
- LBR (108787063): lamin-B receptor [K19532; EC 1.3.1.70]
- LMNA (108799663): lamin [K12641]
- LMNB2 (108789622): lamin-B2 isoform X1 [K07611]
- LMNB1 (108794080): lamin-B1 [K07611]
- 108804804: lamin-L(III)-like isoform X1 [K07611]

Name of this pathway: Cytoskeleton in muscle cells - Nanorana parkeri (Xizang Plateau frog)
KEGG pathway npr04820
Class: Cellular Processes > Cell motility

Related pathways
- ECM-receptor interaction; Motor proteins
